Organism: Homo sapiens
Evidence: text mining, prediction, high-throughput screens or automatic expansion of pathway diagrams; not curated as such by hand

Text-mined or predicted regulation:
Transcription factors without a cited paper, each regulates transcription of [this gene product]: CEBPA, CTCF, ETS1, MITF, STAT1, TAL1, TFAP2C [PAZAR, DoRothEA confidence D]; SP2 [ENCODE-proximal]

Intercellular roles and location: intracellular, transmembrane

Target: COX7A2
Identifier: P14406
Protein name: Cytochrome c oxidase subunit 7A2, mitochondrial